A KEGG organism pathway
Organism: Sulfurospirillum deleyianum (Prokaryotes > Bacteria > Campylobacterota > Sulfurospirillum)
The steps and any description are KEGG's general ones. This genome's genes are matched to them by orthology.

## Reactions
* UDP-alpha-D-galactose <=> UDP-glucose. UDP-glucose <=> UDP-alpha-D-galactose (R00291, EC 5.1.3.2). Catalysed by UDP-glucose 4-epimerase: Sdel_1793.
* D-Glucose 1-phosphate <=> UDP-glucose. UTP + D-Glucose 1-phosphate <=> Diphosphate + UDP-glucose (R00289, EC 2.7.7.9). Catalysed by UTP--glucose-1-phosphate uridylyltransferase: Sdel_0044.
* D-Glucose 1-phosphate <=> alpha-D-Glucose 6-phosphate (R00959, EC 5.4.2.2). Catalysed by phosphomannomutase / phosphoglucomutase: Sdel_1799.

## Compounds on the reference map, across all species
UDP-glucose; D-Glucose; UDP-alpha-D-galactose; D-Fructose 6-phosphate; Sucrose; D-Fructose; D-Glucose 1-phosphate; Glycerone phosphate; Glycerol; D-Glyceraldehyde 3-phosphate; D-Galactose; myo-Inositol; D-Mannose; Lactose; alpha-D-Glucose; alpha-D-Galactose 1-phosphate; Raffinose; D-Glyceraldehyde; alpha-D-Glucose 6-phosphate; D-Sorbitol; D-Tagatose; D-Galactonate; alpha-D-Galactose; D-Tagatose 6-phosphate; D-Galactose 6-phosphate; N-Acetyl-D-galactosamine; 2-Dehydro-3-deoxy-D-galactonate; alpha-D-Galactosyl-(1->3)-1D-myo-inositol; 2-Dehydro-3-deoxy-6-phospho-D-galactonate; Stachyose; Galactitol; D-Galactosamine; D-Galactono-1,5-lactone; D-Galactono-1,4-lactone; UDP-alpha-D-galactofuranose; D-Tagatose 1,6-bisphosphate; Lactose 6'-phosphate; Melibiitol; Epimelibiose; 3-beta-D-Galactosyl-sn-glycerol; Melibiose; D-Gal alpha 1->6D-Gal alpha 1->6D-Glucose; Galactan; Galactitol 1-phosphate; N-Acetyl-D-galactosamine 6-phosphate; D-Galactosamine 6-phosphate

This pathway is Galactose metabolism - Sulfurospirillum deleyianum.
KEGG pathway sdl00052
Class: Metabolism > Carbohydrate metabolism

## Related pathways
* Glycolysis / Gluconeogenesis; Pentose phosphate pathway; Pentose and glucuronate interconversions; Fructose and mannose metabolism; Amino sugar and nucleotide sugar metabolism
